Pathway: Dioxin degradation - Aminobacterium colombiense
KEGG pathway aco00621
Organism: Aminobacterium colombiense (Prokaryotes > Bacteria > Synergistota > Aminobacterium)
Derived from the reference map by orthology, which does not show that the pathway is active here.
Class: Metabolism > Xenobiotics biodegradation and metabolism

Reactions
4-Hydroxy-2-oxopentanoate => Pyruvate + Acetaldehyde. Acetaldehyde + Pyruvate <=> 4-Hydroxy-2-oxopentanoate (R00750, EC 4.1.3.39). Catalysed by 4-hydroxy 2-oxovalerate aldolase: Amico_0146.
2-Hydroxymuconate <=> gamma-Oxalocrotonate (R03966, EC 5.3.2.6). Catalysed by 4-oxalocrotonate tautomerase: Amico_1236.
